Predicted complex CASQ2-CCDC8-EPB41L4B-TSNARE1
Organism: Homo sapiens
Complex Portal accession: CPX-24094

Components:
- CASQ2 (Calsequestrin-2, UniProt O14958)
- TSNARE1 (t-SNARE domain-containing protein 1, UniProt Q96NA8)
- CCDC8 (Coiled-coil domain-containing protein 8, UniProt Q9H0W5)
- EPB41L4B (Band 4.1-like protein 4B, UniProt Q9H329)

hu.MAP: huMAP3_11705.1
Evidence: machine learning method evidence used in automatic assertion (ECO:0008004)